Pathway: beta-Alanine metabolism - Anolis sagrei ordinatus (Brown anole)
KEGG pathway asao00410
Organism: Anolis sagrei ordinatus (Brown anole) (Eukaryotes > Animals > Reptiles > Squamata)
Genes are placed on KEGG's reference pathway by orthology. The organism may not use every step.
Class: Metabolism > Metabolism of other amino acids

Pyrimidine degradation, uracil => beta-alanine, thymine => 3-aminoisobutanoate (module M00046, complete in this genome):
Step 1: Uracil <=> 5,6-Dihydrouracil. 5,6-Dihydrouracil + NADP+ <=> Uracil + NADPH + H+ (R00978, EC 1.3.1.2). Catalysed by dihydropyrimidine dehydrogenase (NADP+): DPYD (132774141).
Step 2: 5,6-Dihydrouracil <=> 3-Ureidopropionate. 5,6-Dihydrouracil + H2O <=> 3-Ureidopropionate (R02269, EC 3.5.2.2). Catalysed by dihydropyrimidinase: DPYS (132775046).
Step 3: 3-Ureidopropionate <=> beta-Alanine. 3-Ureidopropionate + H2O <=> beta-Alanine + CO2 + Ammonia (R00905, EC 3.5.1.6). Catalysed by beta-ureidopropionase: UPB1 (132781198).
Step 4: New starting compound: Thymine => (R)-5,6-Dihydrothymine. (R)-5,6-Dihydrothymine + NADP+ <=> Thymine + NADPH + H+ (R01415, EC 1.3.1.2). Catalysed by dihydropyrimidine dehydrogenase (NADP+): DPYD.
Step 5: (R)-5,6-Dihydrothymine => (R)-3-Ureidoisobutyrate. (R)-5,6-Dihydrothymine + H2O <=> (R)-3-Ureidoisobutyrate (R03055, EC 3.5.2.2). Catalysed by dihydropyrimidinase: DPYS.
Step 6: (R)-3-Ureidoisobutyrate => (R)-3-Amino-2-methylpropanoate. (R)-3-Ureidoisobutyrate + H2O <=> (R)-3-Amino-2-methylpropanoate + CO2 + Ammonia (R04666, EC 3.5.1.6). Catalysed by beta-ureidopropionase: UPB1.

Malonate semialdehyde pathway, propanoyl-CoA => acetyl-CoA (module M00013, partly present):
Step 1: Propanoyl-CoA <=> Propenoyl-CoA. Electron-transferring flavoprotein + Propanoyl-CoA <=> Reduced electron-transferring flavoprotein + Propenoyl-CoA (R04432, EC 1.3.8.1). Catalysed by butyryl-CoA dehydrogenase: ACADS (132781275). Alternatively: Propanoyl-CoA + Oxygen <=> Propenoyl-CoA + Hydrogen peroxide (R12356, EC 1.3.3.6). Catalysed by acyl-CoA oxidase: ACOX1 (132768596), ACOX3 (132776395).
Step 2: Propenoyl-CoA <=> 3-Hydroxypropionyl-CoA. 3-Hydroxypropionyl-CoA <=> Propenoyl-CoA + H2O (R03045, EC 4.2.1.17). Catalysed by enoyl-CoA hydratase: ECHS1 (132768789); enoyl-CoA hydratase / 3-hydroxyacyl-CoA dehydrogenase / 3,2-trans-enoyl-CoA isomerase: EHHADH (132770771); enoyl-CoA hydratase / long-chain 3-hydroxyacyl-CoA dehydrogenase: HADHA (132761723).
Step 3: 3-Hydroxypropionyl-CoA <=> 3-Hydroxypropanoate. 3-Hydroxypropanoate + CoA <=> 3-Hydroxypropionyl-CoA + H2O (R03158, EC 3.1.2.4). Catalysed by 3-hydroxyisobutyryl-CoA hydrolase: HIBCH (132768307).
Step 4: 3-Hydroxypropanoate <=> 3-Oxopropanoate. Reaction R01608. No gene is listed for this step.
Step 5: 3-Oxopropanoate => Acetyl-CoA. 3-Oxopropanoate + CoA + NAD+ <=> Acetyl-CoA + CO2 + NADH + H+ (R00705, EC 1.2.1.18, 1.2.1.27). Catalysed by malonate-semialdehyde dehydrogenase (acetylating) / methylmalonate-semialdehyde dehydrogenase: ALDH6A1 (132764658). Alternatively: 3-Oxopropanoate + CoA + NADP+ <=> Acetyl-CoA + CO2 + NADPH + H+ (R00706, EC 1.2.1.18). Catalysed by malonate-semialdehyde dehydrogenase (acetylating) / methylmalonate-semialdehyde dehydrogenase: ALDH6A1.

Further reactions:
* beta-Alanine <=> 3-Oxopropanoate. beta-Alanine + 2-Oxoglutarate <=> 3-Oxopropanoate + L-Glutamate (R00908, EC 2.6.1.19). Catalysed by 4-aminobutyrate aminotransferase / (S)-3-amino-2-methylpropionate transaminase: ABAT (132781979).
* beta-Alanine <=> beta-Alanyl-L-lysine. ATP + L-Lysine + beta-Alanine <=> ADP + Orthophosphate + beta-Alanyl-L-lysine (R00910, EC 6.3.2.11). Catalysed by carnosine synthase: CARNS1 (132773259).
* beta-Alanine => beta-Alanyl-L-arginine. ATP + L-Arginine + beta-Alanine <=> ADP + Orthophosphate + beta-Alanyl-L-arginine (R00912, EC 6.3.2.11). Catalysed by carnosine synthase: CARNS1.
* beta-Alanine => Carnosine. ATP + L-Histidine + beta-Alanine <=> ADP + Orthophosphate + Carnosine (R01164, EC 6.3.2.11). Catalysed by carnosine synthase: CARNS1.
* Carnosine => beta-Alanine + L-Histidine. Carnosine + H2O <=> beta-Alanine + L-Histidine (R01166, EC 3.4.13.18, 3.4.13.20). Catalysed by beta-Ala-His dipeptidase: CNDP1 (132774677); cytosolic nonspecific dipeptidase: 132771668, 132774676, CNDP2 (132774678).
* beta-Alanine => beta-Alanyl-N(pi)-methyl-L-histidine. ATP + N(pi)-Methyl-L-histidine + beta-Alanine <=> ADP + Orthophosphate + beta-Alanyl-N(pi)-methyl-L-histidine (R03286, EC 6.3.2.11). Catalysed by carnosine synthase: CARNS1.
* beta-Alanyl-N(pi)-methyl-L-histidine => beta-Alanine. beta-Alanyl-N(pi)-methyl-L-histidine + H2O <=> beta-Alanine + N(pi)-Methyl-L-histidine (R03288, EC 3.4.13.20). Catalysed by beta-Ala-His dipeptidase: CNDP1.
* L-Aspartate => beta-Alanine. L-Aspartate <=> beta-Alanine + CO2 (R00489, EC 4.1.1.11, 4.1.1.15). Catalysed by glutamate decarboxylase: 132774520, GAD1 (132776821), GAD2 (132778920); sulfinoalanine decarboxylase / aspartate 1-decarboxylase: CSAD (132767696), GADL1 (132778672).
* Malonyl-CoA => Acetyl-CoA. Malonyl-CoA <=> Acetyl-CoA + CO2 (R00233, EC 4.1.1.9). Catalysed by malonyl-CoA decarboxylase: MLYCD (132783000).
* Spermine => Spermidine + 3-Aminopropanal. Spermine + Oxygen + H2O <=> Spermidine + 3-Aminopropanal + Hydrogen peroxide (R09076, EC 1.5.3.16). Catalysed by spermine oxidase: SMOX (132777094).
* 3-Aminopropanal => beta-Alanine. 3-Aminopropanal + NAD+ + H2O <=> beta-Alanine + NADH + H+ (R00904, EC 1.2.1.3, 1.2.1.5). Catalysed by aldehyde dehydrogenase (NAD+): 132763267, ALDH16A1 (132777934), ALDH2 (132781681); aldehyde dehydrogenase (NAD(P)+): 132761915, 132773317; aldehyde dehydrogenase family 9 member A1: ALDH9A1 (132774302); aldehyde dehydrogenase family 7 member A1: ALDH7A1 (132767248).
* 4-Aminobutyraldehyde => 4-Aminobutanoate. 4-Aminobutyraldehyde + NAD+ + H2O <=> 4-Aminobutanoate + NADH + H+ (R02549, EC 1.2.1.3). Catalysed by aldehyde dehydrogenase (NAD+): 132763267, ALDH16A1, ALDH2; aldehyde dehydrogenase family 9 member A1: ALDH9A1; aldehyde dehydrogenase family 7 member A1: ALDH7A1.
* 1,3-Diaminopropane => 3-Aminopropanal. 1,3-Diaminopropane + Oxygen + H2O <=> 3-Aminopropanal + Ammonia + Hydrogen peroxide (R03139, EC 1.4.3.21). Catalysed by primary-amine oxidase: 132770573, 132778380, 132778381, 132779633.

Modules complete in this genome:
* Pyrimidine degradation, uracil => beta-alanine, thymine => 3-aminoisobutanoate (M00046)
